# Flavone and flavonol biosynthesis - Benincasa hispida (wax gourd)
KEGG pathway bhj00944
Organism: Benincasa hispida (wax gourd) (Eukaryotes > Plants > Eudicots > Cucumber family)
Projected from a reference pathway through KEGG orthologs, so not all of it need apply to this organism.
Class: Metabolism > Biosynthesis of other secondary metabolites

Flavones and flavonols (3-hydroxyflavones) are common flavonoids in the plant kingdom. They are synthesized as part of the flavonoid modification pathways in aglycone and glucoside forms.

Reactions
Apigenin => Luteolin. Apigenin + [Reduced NADPH---hemoprotein reductase] + Oxygen <=> Luteolin + [Oxidized NADPH---hemoprotein reductase] + H2O (R06537, EC 1.14.14.82). Catalysed by flavonoid 3'-monooxygenase: TT7 (120070880).
Kaempferol => Quercetin. Kaempferol + [Reduced NADPH---hemoprotein reductase] + Oxygen <=> Quercetin + [Oxidized NADPH---hemoprotein reductase] + H2O (R06538, EC 1.14.14.82). Catalysed by flavonoid 3'-monooxygenase: TT7.
Isoquercitrin => Quercetin 3-O-beta-D-glucosyl-(1->2)-beta-D-glucoside. Isoquercitrin + UDP-glucose <=> Quercetin 3-O-beta-D-glucosyl-(1->2)-beta-D-glucoside + UDP (R06812, EC 2.4.1.239). Catalysed by flavonol-3-O-glucoside/galactoside glucosyltransferase: 120078456, 120077375.
Kaempferol 3-O-glucoside => Kaempferol 3-O-beta-D-glucosyl-(1->2)-beta-D-glucoside. Kaempferol 3-O-glucoside + UDP-glucose <=> Kaempferol 3-O-beta-D-glucosyl-(1->2)-beta-D-glucoside + UDP (R06804, EC 2.4.1.239). Catalysed by flavonol-3-O-glucoside/galactoside glucosyltransferase: 120078456, 120077375.
Kaempferol-3-O-galactoside => Kaempferol 3-O-beta-D-glucosylgalactoside. Kaempferol-3-O-galactoside + UDP-glucose <=> Kaempferol 3-O-beta-D-glucosylgalactoside + UDP (R08128, EC 2.4.1.-). Catalysed by flavonol-3-O-glucoside/galactoside glucosyltransferase: 120078456, 120077375.
